Organism: Cajanus cajan

Inferred computationally, by protein orthology, from the curated rice pathway; names of forms and residue numbers follow that pathway's proteins.

Steps in order:

(1) Arginine decarboxylase
L-Arg -> CO2 + AGM
Compartment: cytosol
Catalysed by: C.cajan_19002, arginine decarboxylase activity (EC 4.1.1.19)
Where:
  L-Arg = L-argininium(1+)
  AGM = agmatinium(2+)
Leads to: step 2

(2) Agmatine deiminase
AGM + H2O -> NH3 + N-Carbamoylputrescine
Compartment: cytosol
Catalysed by: C.cajan_02921, agmatine deiminase activity (EC 3.5.3.12)
Leads to: step 3

(3) N-carbamoylputrescine amidase
N-Carbamoylputrescine + H2O -> Putrescine + CO2 + NH3
Compartment: cytosol
Catalysed by: Homologues of N-carbamoylputrescine amidase (LOC_OS02G33080.1), N-carbamoylputrescine amidase activity (EC 3.5.1.53)
Where:
  Putrescine = 1,4-butanediammonium
  Homologues of N-carbamoylputrescine amidase (LOC_OS02G33080.1) = any of C.cajan_31745, C.cajan_40367
Leads on, in another pathway, to: Spermidine synthase

Members (4): C.cajan_02921, C.cajan_19002, C.cajan_31745, C.cajan_40367

Name of the pathway: Putrescine biosynthesis II
Plant Reactome R-CCA-1119304; GO: obsolete putrescine biosynthetic process from arginine (GO:0033388)

Parent pathway: Amine and polyamine biosynthesis